# LOC106308055 targets

Organism: Brassica oleracea
Source: PlantRegMap

Genes with the motif in their promoter (1185):
atp1, cob, LOC106292209, LOC106292211, LOC106292263, LOC106292336, LOC106292406, LOC106292578, LOC106292666, LOC106292675, LOC106292740, LOC106292793, LOC106292886, LOC106292896, LOC106292988, LOC106293000, LOC106293010, LOC106293077, LOC106293098, LOC106293128, LOC106293153, LOC106293262, LOC106293288, LOC106293375, LOC106293384,
LOC106293444, LOC106293456, LOC106293510, LOC106293560, LOC106293567, LOC106293637, LOC106293666, LOC106293701, LOC106293723, LOC106293774, LOC106293786, LOC106293787, LOC106293808, LOC106293841, LOC106293888, LOC106293904, LOC106294017, LOC106294050, LOC106294070, LOC106294090, LOC106294100, LOC106294106, LOC106294196, LOC106294228, LOC106294257,
LOC106294288, LOC106294347, LOC106294370, LOC106294401, LOC106294442, LOC106294465, LOC106294492, LOC106294551, LOC106294557, LOC106294628, LOC106294631, LOC106294702, LOC106294703, LOC106294708, LOC106294923, LOC106295021, LOC106295057, LOC106295162, LOC106295202, LOC106295232, LOC106295320, LOC106295324, LOC106295354, LOC106295373, LOC106295376,
LOC106295408, LOC106295442, LOC106295446, LOC106295474, LOC106295522, LOC106295527, LOC106295533, LOC106295619, LOC106295629, LOC106295752, LOC106295785, LOC106295797, LOC106295979, LOC106296009, LOC106296217, LOC106296248, LOC106296319, LOC106296330, LOC106296367, LOC106296409, LOC106296426, LOC106296447, LOC106296497, LOC106296540, LOC106296545,
LOC106296599, LOC106296705, LOC106296738, LOC106296824, LOC106296875, LOC106296939, LOC106297087, LOC106297181, LOC106297211, LOC106297287, LOC106297321, LOC106297333, LOC106297687, LOC106297755, LOC106297762, LOC106297871, LOC106297894, LOC106297905, LOC106297908, LOC106297913, LOC106297924, LOC106297993, LOC106298038, LOC106298039, LOC106298061,
LOC106298144, LOC106298169, LOC106298217, LOC106298220, LOC106298224, LOC106298247, LOC106298297, LOC106298334, LOC106298341, LOC106298400, LOC106298406, LOC106298521, LOC106298525, LOC106298527, LOC106298557, LOC106298654, LOC106298777, LOC106298800, LOC106298826, LOC106298871, LOC106298922, LOC106299028, LOC106299113, LOC106299137, LOC106299161,
LOC106299165, LOC106299168, LOC106299207, LOC106299289, LOC106299308, LOC106299538, LOC106299634, LOC106299640, LOC106299663, LOC106299673, LOC106299736, LOC106299813, LOC106299832, LOC106299881, LOC106299915, LOC106299943, LOC106299958, LOC106300007, LOC106300041, LOC106300134, LOC106300174, LOC106300210, LOC106300242, LOC106300308, LOC106300325,
LOC106300331, LOC106300408, LOC106300516, LOC106300519, LOC106300543, LOC106300578, LOC106300627, LOC106300778, LOC106300810, LOC106300850, LOC106300894, LOC106300931, LOC106300963, LOC106301051, LOC106301100, LOC106301172, LOC106301209, LOC106301240, LOC106301283, LOC106301369, LOC106301373, LOC106301374, LOC106301387, LOC106301479, LOC106301500,
LOC106301504, LOC106301506, LOC106301516, LOC106301581, LOC106301592, LOC106301708, LOC106301760, LOC106301846, LOC106301847, LOC106301901, LOC106301944, LOC106302015, LOC106302075, LOC106302270, LOC106302278, LOC106302302, LOC106302370, LOC106302498, LOC106302530, LOC106302648, LOC106302668, LOC106302706, LOC106302759, LOC106302798, LOC106302828,
LOC106302831, LOC106302898, LOC106302919, LOC106302939, LOC106302957, LOC106303060, LOC106303105, LOC106303180, LOC106303287, LOC106303310, LOC106303369, LOC106303391, LOC106303465, LOC106303506, LOC106303512, LOC106303536, LOC106303542, LOC106303571, LOC106303619, LOC106303664, LOC106303715, LOC106303869, LOC106303922, LOC106304019, LOC106304021,
LOC106304026, LOC106304158, LOC106304160, LOC106304195, LOC106304254, LOC106304292, LOC106304356, LOC106304378, LOC106304427, LOC106304447, LOC106304485, LOC106304499, LOC106304582, LOC106304718, LOC106304765, LOC106304817, LOC106304830, LOC106304935, LOC106304991, LOC106305009, LOC106305036, LOC106305046, LOC106305121, LOC106305225, LOC106305341,
LOC106305349, LOC106305369, LOC106305422, LOC106305510, LOC106305511, LOC106305549, LOC106305597, LOC106305607, LOC106305637, LOC106305709, LOC106305710, LOC106305716, LOC106305750, LOC106305807, LOC106305831, LOC106305955, LOC106306017, LOC106306178, LOC106306221, LOC106306359, LOC106306373, LOC106306431, LOC106306448, LOC106306458, LOC106306471,
LOC106306480, LOC106306504, LOC106306506, LOC106306644, LOC106306646, LOC106306662, LOC106306668, LOC106306686, LOC106306688, LOC106306719, LOC106306725, LOC106306778, LOC106306839, LOC106306858, LOC106306880, LOC106306991, LOC106307001, LOC106307043, LOC106307093, LOC106307095, LOC106307136, LOC106307189, LOC106307197, LOC106307303, LOC106307441,
LOC106307494, LOC106307517, LOC106307528, LOC106307551, LOC106307581, LOC106307582, LOC106307583, LOC106307617, LOC106307680, LOC106307771, LOC106307782, LOC106307804, LOC106307853, LOC106307877, LOC106307878, LOC106307920, LOC106307963, LOC106307997, LOC106308006, LOC106308022, LOC106308067, LOC106308113, LOC106308143, LOC106308149, LOC106308166,
LOC106308178, LOC106308231, LOC106308237, LOC106308281, LOC106308320, LOC106308357, LOC106308437, LOC106308497, LOC106308801, LOC106308915, LOC106308936, LOC106308947, LOC106308954, LOC106308965, LOC106309008, LOC106309106, LOC106309112, LOC106309208, LOC106309245, LOC106309263, LOC106309278, LOC106309312, LOC106309372, LOC106309376, LOC106309415,
LOC106309450, LOC106309455, LOC106309469, LOC106309477, LOC106309514, LOC106309662, LOC106309719, LOC106309736, LOC106309743, LOC106309744, LOC106309774, LOC106309782, LOC106309805, LOC106309921, LOC106309968, LOC106309989, LOC106309999, LOC106310006, LOC106310007, LOC106310011, LOC106310147, LOC106310189, LOC106310204, LOC106310214, LOC106310237,
LOC106310241, LOC106310268, LOC106310290, LOC106310298, LOC106310331, LOC106310415, LOC106310432, LOC106310457, LOC106310537, LOC106310554, LOC106310571, LOC106310585, LOC106310588, LOC106310612, LOC106310654, LOC106310667, LOC106310676, LOC106310706, LOC106310735, LOC106310763, LOC106310787, LOC106310795, LOC106310807, LOC106310828, LOC106310855,
LOC106310872, LOC106310928, LOC106310963, LOC106310970, LOC106310981, LOC106311073, LOC106311116, LOC106311156, LOC106311182, LOC106311230, LOC106311253, LOC106311254, LOC106311281, LOC106311362, LOC106311460, LOC106311540, LOC106311547, LOC106311568, LOC106311606, LOC106311667, LOC106311720, LOC106311729, LOC106311782, LOC106311783, LOC106311840,
LOC106311842, LOC106311853, LOC106311879, LOC106311902, LOC106311937, LOC106311966, LOC106311995, LOC106312082, LOC106312157, LOC106312285, LOC106312302, LOC106312312, LOC106312337, LOC106312362, LOC106312406, LOC106312420, LOC106312423, LOC106312479, LOC106312515, LOC106312561, LOC106312596, LOC106312624, LOC106312759, LOC106312892, LOC106312979,
LOC106313024, LOC106313040, LOC106313074, LOC106313227, LOC106313244, LOC106313271, LOC106313287, LOC106313321, LOC106313325, LOC106313391, LOC106313392, LOC106313425, LOC106313439, LOC106313448, LOC106313469, LOC106313473, LOC106313487, LOC106313512, LOC106313570, LOC106313577, LOC106313670, LOC106313696, LOC106313755, LOC106313767, LOC106313897,
LOC106313913, LOC106313935, LOC106313947, LOC106313958, LOC106313982, LOC106313997, LOC106314068, LOC106314072, LOC106314094, LOC106314115, LOC106314146, LOC106314162, LOC106314192, LOC106314315, LOC106314348, LOC106314441, LOC106314541, LOC106314586, LOC106314600, LOC106314606, LOC106314622, LOC106314699, LOC106314710, LOC106314804, LOC106314840,
LOC106315062, LOC106315109, LOC106315113, LOC106315308, LOC106315443, LOC106315460, LOC106315470, LOC106315631, LOC106315647, LOC106315713, LOC106315731, LOC106315853, LOC106315872, LOC106315881, LOC106315920, LOC106315944, LOC106316030, LOC106316059, LOC106316112, LOC106316149, LOC106316269, LOC106316319, LOC106316387, LOC106316436, LOC106316444,
LOC106316469, LOC106316560, LOC106316599, LOC106316645, LOC106316671, LOC106316673, LOC106316708, LOC106316735, LOC106316756, LOC106316797, LOC106316851, LOC106316867, LOC106316935, LOC106316967, LOC106316982, LOC106316990, LOC106317002, LOC106317106, LOC106317139, LOC106317147, LOC106317168, LOC106317267, LOC106317320, LOC106317387, LOC106317468,
LOC106317487, LOC106317530, LOC106317583, LOC106317643, LOC106317689, LOC106317699, LOC106317757, LOC106317776, LOC106317812, LOC106317906, LOC106318022, LOC106318062, LOC106318063, LOC106318074, LOC106318171, LOC106318179, LOC106318223, LOC106318279, LOC106318287, LOC106318341, LOC106318383, LOC106318393, LOC106318645, LOC106318659, LOC106318677,
LOC106318702, LOC106318850, LOC106318924, LOC106319053, LOC106319161, LOC106319220, LOC106319225, LOC106319307, LOC106319406, LOC106319422, LOC106319425, LOC106319435, LOC106319489, LOC106319506, LOC106319597, LOC106319618, LOC106319624, LOC106319680, LOC106319738, LOC106319759, LOC106319879, LOC106319916, LOC106320104, LOC106320105, LOC106320154,
LOC106320160, LOC106320177, LOC106320228, LOC106320299, LOC106320312, LOC106320327, LOC106320361, LOC106320366, LOC106320373, LOC106320441, LOC106320633, LOC106320658, LOC106320667, LOC106320717, LOC106320768, LOC106320811, LOC106320840, LOC106321015, LOC106321027, LOC106321076, LOC106321077, LOC106321304, LOC106321325, LOC106321449, LOC106321454,
LOC106321521, LOC106321531, LOC106321538, LOC106321565, LOC106321590, LOC106321894, LOC106322418, LOC106322465, LOC106322490, LOC106322492, LOC106322593, LOC106322610, LOC106322651, LOC106322719, LOC106322761, LOC106322762, LOC106322818, LOC106322821, LOC106322852, LOC106322912, LOC106322931, LOC106322979, LOC106322997, LOC106323085, LOC106323136,
LOC106323150, LOC106323152, LOC106323154, LOC106323218, LOC106323279, LOC106323314, LOC106323331, LOC106323386, LOC106323418, LOC106323456, LOC106323578, LOC106323599, LOC106323606, LOC106323644, LOC106323659, LOC106323674, LOC106323698, LOC106323836, LOC106323847, LOC106323930, LOC106323945, LOC106324123, LOC106324175, LOC106324192, LOC106324256,
LOC106324297, LOC106324312, LOC106324337, LOC106324387, LOC106324389, LOC106324429, LOC106324480, LOC106324505, LOC106324542, LOC106324744, LOC106324749, LOC106324759, LOC106324793, LOC106324802, LOC106324879, LOC106324925, LOC106324964, LOC106324965, LOC106324973, LOC106325048, LOC106325099, LOC106325219, LOC106325220, LOC106325276, LOC106325299,
LOC106325356, LOC106325402, LOC106325420, LOC106325421, LOC106325435, LOC106325466, LOC106325475, LOC106325491, LOC106325542, LOC106325575, LOC106325598, LOC106325627, LOC106325649, LOC106325681, LOC106325709, LOC106325732, LOC106325744, LOC106325798, LOC106325869, LOC106325872, LOC106325873, LOC106325914, LOC106325982, LOC106325989, LOC106326112,
LOC106326228, LOC106326244, LOC106326294, LOC106326299, LOC106326356, LOC106326360, LOC106326453, LOC106326490, LOC106326527, LOC106326598, LOC106326710, LOC106326738, LOC106326759, LOC106326899, LOC106326900, LOC106326919, LOC106326923, LOC106327007, LOC106327030, LOC106327054, LOC106327086, LOC106327090, LOC106327183, LOC106327188, LOC106327267,
LOC106327440, LOC106327456, LOC106327476, LOC106327486, LOC106327487, LOC106327500, LOC106327525, LOC106327586, LOC106327605, LOC106327648, LOC106327660, LOC106327734, LOC106327735, LOC106327889, LOC106327904, LOC106327988, LOC106328014, LOC106328035, LOC106328125, LOC106328158, LOC106328168, LOC106328173, LOC106328238, LOC106328267, LOC106328291,
LOC106328367, LOC106328381, LOC106328388, LOC106328449, LOC106328450, LOC106328470, LOC106328587, LOC106328687, LOC106328699, LOC106328729, LOC106328735, LOC106328753, LOC106328782, LOC106328865, LOC106328866, LOC106329015, LOC106329085, LOC106329087, LOC106329088, LOC106329095, LOC106329112, LOC106329147, LOC106329174, LOC106329186, LOC106329288,
LOC106329337, LOC106329363, LOC106329392, LOC106329422, LOC106329468, LOC106329480, LOC106329491, LOC106329493, LOC106329529, LOC106329624, LOC106329692, LOC106329698, LOC106329717, LOC106329732, LOC106329816, LOC106329840, LOC106329854, LOC106329855, LOC106329888, LOC106330117, LOC106330148, LOC106330162, LOC106330172, LOC106330274, LOC106330295,
LOC106330312, LOC106330331, LOC106330349, LOC106330355, LOC106330386, LOC106330394, LOC106330432, LOC106330477, LOC106330623, LOC106330725, LOC106330745, LOC106330747, LOC106330990, LOC106331005, LOC106331040, LOC106331131, LOC106331132, LOC106331164, LOC106331230, LOC106331233, LOC106331242, LOC106331269, LOC106331296, LOC106331432, LOC106331480,
LOC106331482, LOC106331518, LOC106331519, LOC106331653, LOC106331654, LOC106331742, LOC106331755, LOC106331843, LOC106331844, LOC106331952, LOC106331976, LOC106332137, LOC106332148, LOC106332167, LOC106332177, LOC106332184, LOC106332204, LOC106332258, LOC106332267, LOC106332297, LOC106332489, LOC106332493, LOC106332503, LOC106332572, LOC106332611,
LOC106332695, LOC106332699, LOC106332716, LOC106332720, LOC106332746, LOC106332868, LOC106332899, LOC106332935, LOC106332973, LOC106333022, LOC106333050, LOC106333051, LOC106333057, LOC106333072, LOC106333086, LOC106333135, LOC106333169, LOC106333174, LOC106333189, LOC106333193, LOC106333291, LOC106333296, LOC106333304, LOC106333367, LOC106333379,
LOC106333469, LOC106333511, LOC106333520, LOC106333563, LOC106333571, LOC106333630, LOC106333662, LOC106333702, LOC106333721, LOC106333761, LOC106333779, LOC106333792, LOC106333793, LOC106333831, LOC106333846, LOC106333863, LOC106333882, LOC106333910, LOC106333948, LOC106334009, LOC106334083, LOC106334084, LOC106334261, LOC106334465, LOC106334544,
LOC106334671, LOC106334774, LOC106334785, LOC106334794, LOC106334828, LOC106334846, LOC106334859, LOC106334899, LOC106334923, LOC106334948, LOC106334999, LOC106335104, LOC106335119, LOC106335125, LOC106335180, LOC106335230, LOC106335283, LOC106335291, LOC106335312, LOC106335344, LOC106335432, LOC106335440, LOC106335562, LOC106335623, LOC106335660,
LOC106335742, LOC106335827, LOC106335849, LOC106335864, LOC106335888, LOC106335932, LOC106335960, LOC106335973, LOC106335974, LOC106336000, LOC106336013, LOC106336117, LOC106336151, LOC106336198, LOC106336218, LOC106336226, LOC106336302, LOC106336316, LOC106336438, LOC106336566, LOC106336627, LOC106336721, LOC106336748, LOC106336811, LOC106336819,
LOC106336901, LOC106336971, LOC106336991, LOC106337023, LOC106337089, LOC106337094, LOC106337171, LOC106337195, LOC106337212, LOC106337215, LOC106337289, LOC106337298, LOC106337428, LOC106337552, LOC106337597, LOC106337682, LOC106337760, LOC106337958, LOC106337962, LOC106337964, LOC106338069, LOC106338082, LOC106338184, LOC106338203, LOC106338243,
LOC106338418, LOC106338442, LOC106338514, LOC106338564, LOC106338565, LOC106338600, LOC106338607, LOC106338664, LOC106338689, LOC106338723, LOC106338736, LOC106338855, LOC106338867, LOC106338960, LOC106339058, LOC106339074, LOC106339075, LOC106339169, LOC106339220, LOC106339226, LOC106339335, LOC106339409, LOC106339426, LOC106339496, LOC106339532,
LOC106339552, LOC106339738, LOC106339750, LOC106339803, LOC106339821, LOC106339861, LOC106339934, LOC106339983, LOC106340017, LOC106340065, LOC106340069, LOC106340171, LOC106340229, LOC106340264, LOC106340273, LOC106340281, LOC106340302, LOC106340360, LOC106340401, LOC106340445, LOC106340533, LOC106340555, LOC106340556, LOC106340580, LOC106340688,
LOC106340738, LOC106340752, LOC106340811, LOC106340924, LOC106340936, LOC106340950, LOC106341189, LOC106341194, LOC106341214, LOC106341215, LOC106341291, LOC106341307, LOC106341320, LOC106341422, LOC106341438, LOC106341521, LOC106341539, LOC106341583, LOC106341639, LOC106341648, LOC106341749, LOC106341806, LOC106341816, LOC106341861, LOC106341870,
LOC106341904, LOC106341911, LOC106341912, LOC106341914, LOC106341952, LOC106341956, LOC106342241, LOC106342310, LOC106342347, LOC106342362, LOC106342407, LOC106342424, LOC106342497, LOC106342510, LOC106342558, LOC106342564, LOC106342657, LOC106342705, LOC106342719, LOC106342869, LOC106342883, LOC106342907, LOC106342950, LOC106342989, LOC106343017,
LOC106343077, LOC106343222, LOC106343253, LOC106343273, LOC106343286, LOC106343313, LOC106343334, LOC106343397, LOC106343410, LOC106343469, LOC106343521, LOC106343533, LOC106343542, LOC106343547, LOC106343634, LOC106343753, LOC106343801, LOC106343822, LOC106343883, LOC106343914, LOC106343967, LOC106343993, LOC106344012, LOC106344061, LOC106344165,
LOC106344179, LOC106344230, LOC106344245, LOC106344397, LOC106344418, LOC106344419, LOC106344424, LOC106344436, LOC106344497, LOC106344499, LOC106344551, LOC106344707, LOC106344724, LOC106344799, LOC106344820, LOC106344821, LOC106344837, LOC106344894, LOC106345021, LOC106345135, orf120, rps4, TRNAA-AGC, TRNAD-GUC, TRNAF-GAA,
TRNAK-CUU, TRNAP-AGG, TRNAP-CGG, TRNAP-UGG, TRNAQ-UUG, TRNAR-ACG, TRNAR-CCU, TRNAR-UCU, TRNAS-GCU, trnS
